A KEGG organism pathway
Organism: Carettochelys insculpta (pitted-shelled turtle) (Eukaryotes > Animals > Reptiles > Testudines)
Derived from the reference map by orthology, which does not show that the pathway is active here.
Only part of this genome's gene assignments is listed here.

Genes
CD80 (142006975): (RefSeq) T-lymphocyte activation antigen CD80 [K05412]
CXADR (142014621): coxsackievirus and adenovirus receptor [K06788]

Name of this pathway: Virion - Adenovirus - Carettochelys insculpta (pitted-shelled turtle)
KEGG pathway ciz03267
Class: Genetic Information Processing > Information processing in viruses
